L-homocysteine biosynthesis in Venturia inaequalis

Class: Amino-acid biosynthesis. Proteins placed by automatic annotation (unreviewed entries).

Sub-pathway: L-homocysteine from S-adenosyl-L-homocysteine
Step 1 of 1: adenosylhomocysteinase (EC 3.13.2.1). Genes: EG327_002231 (A0A8H3UT73)
  S-adenosyl-L-homocysteine + H2O = L-homocysteine + adenosine [RHEA:21708]
